# Polyamine metabolism > polyamine degradation > copper-containing amine oxidase (CuAO)

Organism: Oryza brachyantha
Source: MapMan bin assignment (PLAZA 5.0)

Genes assigned to this bin (4):
LOC102700920, OB04G14460, OB06G21770, OB07G25290

Identifier: 8.5.1
Parent bin: Polyamine metabolism > polyamine degradation
